L-arabinose degradation via L-ribulose in Blastococcus colisei

Class: Carbohydrate degradation. Proteins placed by automatic annotation (unreviewed entries).

Sub-pathway: D-xylulose 5-phosphate from L-arabinose (bacterial route)
Step 1 of 3: L-arabinose isomerase (EC 5.3.1.4). Genes: araA (FHU33_4842, A0A543P212)
  beta-L-arabinopyranose = L-ribulose [RHEA:14821]
